Organism: Coprobacter fastidiosus NSB1 = JCM 33896. Proteins placed by automatic annotation (unreviewed entries).

Member: fructose-bisphosphatase (EC 3.1.3.11). Genes: fbp (BC742_0854, A0A495WFA8)
  beta-D-fructose 1,6-bisphosphate + H2O = beta-D-fructose 6-phosphate + phosphate [RHEA:11064]
Member: glucose-6-phosphate isomerase (EC 5.3.1.9). Genes: pgi (BC742_1783, A0A495VQ74)
  alpha-D-glucose 6-phosphate = beta-D-fructose 6-phosphate [RHEA:11816]
Member: triose-phosphate isomerase (EC 5.3.1.1). Genes: tpiA (BC742_2022, A0A495VMK5)
  D-glyceraldehyde 3-phosphate = dihydroxyacetone phosphate [RHEA:18585]
Member: phosphoenolpyruvate carboxykinase (ATP) (EC 4.1.1.49). Genes: pckA (BC742_1802, A0A495VT46), pckA (BC742_1260, A0A495WGZ7)
  oxaloacetate + ATP = phosphoenolpyruvate + ADP + CO2 [RHEA:18617]

Pathway: gluconeogenesis (carbohydrate biosynthesis) in Coprobacter fastidiosus NSB1 = JCM 33896.
